Caspase-7 (Cell death protein 3, ced-3, UniProt Q9NAQ8)

Organism: Caenorhabditis elegans
EC: 3.4.22.60

Function:
Acts as a cysteine protease in controlling programmed cell death (apoptosis) by proteolytically activating or inactivating a wide range of substrates (PubMed:8654923, PubMed:3955651, PubMed:18722182, PubMed:26074078, PubMed:27723735). Component of the egl-1, ced-9, ced-4 and ced-3 apoptotic signaling cascade required for the initiation of programmed cell death in cells fated to die during embryonic and postembryonic development (PubMed:3955651, PubMed:17329362, PubMed:25432023, PubMed:27723735). During oogenesis, required for germline apoptosis downstream of ced-9 and ced-4 but independently of egl-1 (PubMed:9927601). By cleaving and activating ced-8, promotes phosphatidylserine exposure on the surface of apoptotic cells; phosphatidylserine is a specific marker only present at the surface of apoptotic cells and acts as a specific signal for engulfment (PubMed:24225442). By cleaving and converting dcr-1 into a deoxyribonuclease (DNase), promotes apoptotic chromosomal DNA fragmentation (PubMed:20223951). By cleaving mitochondrial fission protein drp-1, may regulate the removal of mitochondria during apoptosis (PubMed:18722182). During germline apoptosis, cleaves translation initiation factor ifg-1 (isoform p170) promoting cap-independent translation (PubMed:21909434). During male tail morphogenesis, promotes apoptosis of the tail-spike cell downstream of ced-4 but independently of egl-1 and ced-9 (PubMed:17329362). By cleaving cnt-1, prevents the activation of the prosurvival akt-1/2 signaling pathway and thus promotes apoptosis (PubMed:25383666). Downstream of ced-4, may play a role in sex-specific cell apoptosis by cleaving sex-determining protein fem-1 (PubMed:10764728). May regulate germline apoptosis in response to DNA damage, probably downstream of let-60/ras and mpk-1 pathway (PubMed:21901106). Cleaves ced-9 in vitro (PubMed:17371877, PubMed:18776901, PubMed:19575016, PubMed:25432023, PubMed:27723735). Cleaves csp-2 isoform b resulting in the removal of the propeptide and the generation of csp-2 subunit p31 in vitro (PubMed:9857046). Independently of its apoptotic role has additional functions. Probably by cleaving and thereby activating actin-severing protein gsnl-1, required for the elimination of transient presynaptic components during larval development downstream of egl-1, ced-9 and ced-4 pathway (PubMed:26074078). Together with ain-1, a component of the miRNA-induced-silencing complex (miRISC), regulates temporal cell fate patterning during larval development (PubMed:25432023). Acts in cell fate patterning by cleaving heterochronic protein lin-28, likely promoting its degradation (PubMed:25432023). Also cleaves heterochronic protein lin-14 and exonuclease disl-2 in vitro (PubMed:25432023). Downstream of calreticulin crt-1 and ced-4 and independently of egl-1 and ced-9, plays a role in the initial steps of axonal regrowth following axotomy (PubMed:22629231). Cleaves 14-3-3-like protein ftt-2, tubulin tbb-2 and calrecticulin crt-1 in vitro (PubMed:17371877). Plays also a role in resistance to S.typhimurium-mediated infection (PubMed:11226309).

Reactions catalysed:
Methyl-S-Cysteinylglycine + Water => Methyl-S-cystein + Glycine
Cysteinylglycine + Water => L-Cysteine + Glycine